Vesicle trafficking > anterograde trafficking > vesicle tethering > TRAPP-I tethering complex > component TRAPPC3/BET3
Beta vulgaris subsp. vulgaris, MapMan bin assignment (MapMan store resource 534)

Identifier: 22.1.3.1.3
Parent bin: Vesicle trafficking > anterograde trafficking > vesicle tethering > TRAPP-I tethering complex

Genes assigned to this bin (1):
- bv5_122960_zrgr
